# Citrate cycle (TCA cycle) - Perca fluviatilis (European perch)
KEGG pathway pflt00020
Organism: Perca fluviatilis (European perch) (Eukaryotes > Animals > Fishes > other Teleostei)
The steps and any description are KEGG's general ones. This genome's genes are matched to them by orthology.
Only part of this genome's gene assignments is listed here.
Class: Metabolism > Carbohydrate metabolism

The citrate cycle (TCA cycle, Krebs cycle) is an important aerobic pathway for the final steps of the oxidation of carbohydrates and fatty acids. The cycle starts with acetyl-CoA, the activated form of acetate, derived from glycolysis and pyruvate oxidation for carbohydrates and from beta oxidation of fatty acids. The two-carbon acetyl group in acetyl-CoA is transferred to the four-carbon compound of oxaloacetate to form the six-carbon compound of citrate. In a series of reactions two carbons in citrate are oxidized to CO2 and the reaction pathway supplies NADH for use in the oxidative phosphorylation and other metabolic processes. The pathway also supplies important precursor metabolites including 2-oxoglutarate. At the end of the cycle the remaining four-carbon part is transformed back to oxaloacetate. According to the genome sequence data, many organisms seem to lack genes for the full cycle, but contain genes for specific segments.

Citrate cycle, second carbon oxidation, 2-oxoglutarate => oxaloacetate (module M00011, complete in this genome):
Step 1: 2-Oxoglutarate + Enzyme N6-(lipoyl)lysine => [Dihydrolipoyllysine-residue succinyltransferase] S-succinyldihydrolipoyllysine. 2-Oxoglutarate + Thiamin diphosphate <=> 3-Carboxy-1-hydroxypropyl-ThPP + CO2 (R00621, EC 1.2.4.2). Catalysed by 2-oxoglutarate dehydrogenase E1 component: ogdhb (120545403), ogdhl (120548269), ogdha (120560951). Then: 3-Carboxy-1-hydroxypropyl-ThPP + Enzyme N6-(lipoyl)lysine <=> [Dihydrolipoyllysine-residue succinyltransferase] S-succinyldihydrolipoyllysine + Thiamin diphosphate (R03316, EC 1.2.4.2). Catalysed by 2-oxoglutarate dehydrogenase E1 component: ogdhb, ogdhl, ogdha. Alternatively: 2-Oxoglutarate + Enzyme N6-(lipoyl)lysine <=> [Dihydrolipoyllysine-residue succinyltransferase] S-succinyldihydrolipoyllysine + CO2 (R01700, EC 1.2.4.2). Catalysed by 2-oxoglutarate dehydrogenase E1 component: ogdhb, ogdhl, ogdha.
Step 2: [Dihydrolipoyllysine-residue succinyltransferase] S-succinyldihydrolipoyllysine <=> Succinyl-CoA + Enzyme N6-(dihydrolipoyl)lysine. Succinyl-CoA + Enzyme N6-(dihydrolipoyl)lysine <=> CoA + [Dihydrolipoyllysine-residue succinyltransferase] S-succinyldihydrolipoyllysine (R02570, EC 2.3.1.61). Catalysed by 2-oxoglutarate dehydrogenase E2 component (dihydrolipoamide succinyltransferase): 120547135, dlst (120549316).
Step 3: Enzyme N6-(dihydrolipoyl)lysine <=> Enzyme N6-(lipoyl)lysine. Enzyme N6-(dihydrolipoyl)lysine + NAD+ <=> Enzyme N6-(lipoyl)lysine + NADH + H+ (R07618, EC 1.8.1.4). Catalysed by dihydrolipoyl dehydrogenase: dldh (120564245).
Step 4: Succinyl-CoA <=> Succinate. GTP + Succinate + CoA <=> GDP + Orthophosphate + Succinyl-CoA (R00432, EC 6.2.1.4). Catalysed by succinyl-CoA synthetase alpha subunit: suclg1 (120561347); succinyl-CoA synthetase beta subunit: suclg2 (120557424), sucla2 (120569485). Alternatively: ITP + Succinate + CoA <=> IDP + Orthophosphate + Succinyl-CoA (R00727, EC 6.2.1.4). Catalysed by succinyl-CoA synthetase alpha subunit: suclg1; succinyl-CoA synthetase beta subunit: suclg2, sucla2.
Step 5: Succinate <=> Fumarate. Quinone + Succinate <=> Hydroquinone + Fumarate (R02164, EC 1.3.5.1). Catalysed by succinate dehydrogenase (ubiquinone) cytochrome b560 subunit: sdhc (120569011).
Step 6: Fumarate <=> (S)-Malate. (S)-Malate <=> Fumarate + H2O (R01082, EC 4.2.1.2). Catalysed by fumarate hydratase, class II: fh (120565311).
Step 7: (S)-Malate <=> Oxaloacetate. (S)-Malate + NAD+ <=> Oxaloacetate + NADH + H+ (R00342, EC 1.1.1.37). Catalysed by malate dehydrogenase: mdh2 (120561887).

Citrate cycle, first carbon oxidation, oxaloacetate => 2-oxoglutarate (module M00010, complete in this genome):
Step 1: Oxaloacetate + Acetyl-CoA <=> Citrate. Reaction R00351.
Step 2: Citrate <=> Isocitrate. Citrate <=> cis-Aconitate + H2O (R01325, EC 4.2.1.3). Catalysed by aconitate hydratase: aco2 (120551335), aco1 (120573238), 120574211. Then: Isocitrate <=> cis-Aconitate + H2O (R01900, EC 4.2.1.3). Catalysed by aconitate hydratase: aco2, aco1, 120574211. Alternatively: Citrate <=> Isocitrate (R01324, EC 4.2.1.3). Catalysed by aconitate hydratase: aco2, aco1, 120574211.
Step 3: Isocitrate => 2-Oxoglutarate. Isocitrate + NADP+ <=> Oxalosuccinate + NADPH + H+ (R01899, EC 1.1.1.42). Catalysed by isocitrate dehydrogenase: 120556203, idh2 (120563533), idh1 (120569932). Then: Oxalosuccinate <=> 2-Oxoglutarate + CO2 (R00268, EC 1.1.1.42). Catalysed by isocitrate dehydrogenase: 120556203, idh2, idh1. Alternatively: Isocitrate + NADP+ <=> 2-Oxoglutarate + CO2 + NADPH + H+ (R00267, EC 1.1.1.42). Catalysed by isocitrate dehydrogenase: 120556203, idh2, idh1. Alternatively: Isocitrate + NAD+ <=> 2-Oxoglutarate + CO2 + NADH + H+ (R00709, EC 1.1.1.41). Catalysed by isocitrate dehydrogenase (NAD+): 120551574, idh3b (120557065), 120558666, idh3g (120559299), idh3a (120564508).

Further reactions:
Pyruvate + Thiamin diphosphate => 2-(alpha-Hydroxyethyl)thiamine diphosphate. Pyruvate + Thiamin diphosphate <=> 2-(alpha-Hydroxyethyl)thiamine diphosphate + CO2 (R00014, EC 1.2.4.1). Catalysed by pyruvate dehydrogenase E1 component subunit beta: pdhb (120556866).
2-(alpha-Hydroxyethyl)thiamine diphosphate + Enzyme N6-(lipoyl)lysine <=> [Dihydrolipoyllysine-residue acetyltransferase] S-acetyldihydrolipoyllysine + Thiamin diphosphate (R03270, EC 1.2.4.1). Catalysed by pyruvate dehydrogenase E1 component subunit beta: pdhb.
[Dihydrolipoyllysine-residue acetyltransferase] S-acetyldihydrolipoyllysine <=> Acetyl-CoA + Enzyme N6-(dihydrolipoyl)lysine. Acetyl-CoA + Enzyme N6-(dihydrolipoyl)lysine <=> CoA + [Dihydrolipoyllysine-residue acetyltransferase] S-acetyldihydrolipoyllysine (R02569, EC 2.3.1.12). Catalysed by pyruvate dehydrogenase E2 component (dihydrolipoyllysine-residue acetyltransferase): dlat (120544370).
Acetyl-CoA + Oxaloacetate <=> Citrate. ATP + Citrate + CoA <=> ADP + Orthophosphate + Acetyl-CoA + Oxaloacetate (R00352, EC 2.3.3.8). Catalysed by ATP citrate (pro-S)-lyase: aclyb (120551607), aclya (120574939).
Oxaloacetate => Phosphoenolpyruvate. GTP + Oxaloacetate <=> GDP + Phosphoenolpyruvate + CO2 (R00431, EC 4.1.1.32). Catalysed by phosphoenolpyruvate carboxykinase (GTP): pck2 (120552011).
Oxaloacetate => Phosphoenolpyruvate. ITP + Oxaloacetate <=> IDP + Phosphoenolpyruvate + CO2 (R00726, EC 4.1.1.32). Catalysed by phosphoenolpyruvate carboxykinase (GTP): pck2.

Modules complete in this genome:
Citrate cycle, first carbon oxidation, oxaloacetate => 2-oxoglutarate (M00010)
Citrate cycle, second carbon oxidation, 2-oxoglutarate => oxaloacetate (M00011)
Gluconeogenesis, oxaloacetate => fructose-6P (M00003)
